MapMan bin: Cell division > cell cycle organisation > metaphase to anaphase transition > Anaphase-Promoting Complex/Cyclosome (APC/C)-dependent ubiquitination > APC/C E3 ubiquitin protein ligase complex > catalytic core subcomplex > component APC11
Species: Cucumis sativus
Database: MapMan bin assignment (MapMan store resource 536)
Identifier: 13.2.4.1.1.3.3
Parent bin: Cell division > cell cycle organisation > metaphase to anaphase transition > Anaphase-Promoting Complex/Cyclosome (APC/C)-dependent ubiquitination > APC/C E3 ubiquitin protein ligase complex > catalytic core subcomplex

Genes assigned to this bin (1):
- csav3_7g024700
